EMBL GEMs Lactobacillus spicheri DSM 15429: genome-scale metabolic model of Lactobacillus spicheri DSM 15429
Built automatically with CarveMe from the RefSeq genome (Machado et al. 2018, PMID 30192979).

The model has 1179 reactions, 866 metabolites and 447 genes. Metabolites by compartment: cytosol 584, extracellular space 165, periplasm 117.
The model file names no subsystems; reactions are grouped by the subsystem or pathway that their identifiers have in BiGG, VMH, KEGG or MetaCyc, so a group may be only a fragment of its pathway.

Subsystems (reactions, genes):
- Exchange and demand reactions: 165, 0
- Transport: 84, 65
- Transport, Inner Membrane: 82, 35
- Nucleotide Salvage Pathway: 82, 44
- Glycerophospholipid metabolism: 71, 9
- Alternate Carbon Metabolism: 69, 51
- Cofactor and Prosthetic Group Biosynthesis: 65, 46
- Cell Envelope Biosynthesis: 62, 25
- Transport, Outer Membrane Porin: 47, 1
- Transport, extracellular: 37, 21
- Membrane Lipid Metabolism: 36, 2
- Inorganic Ion Transport and Metabolism: 24, 11
- Purine and Pyrimidine Biosynthesis: 21, 13
- Glycolysis / Gluconeogenesis: 17, 24
- Tyrosine, Tryptophan, and Phenylalanine Metabolism: 16, 6
- Methionine Metabolism: 13, 6
- Reactions with no subsystem: 12, 7
- Folate Metabolism: 12, 7
- Nucleotides and nucleic acids: 10, 3
- Pyruvate metabolism: 10, 11
- Pentose phosphate pathway: 10, 9
- Arginine and proline metabolism: 9, 7
- Cysteine Metabolism: 9, 6
- Carbohydrates and related molecules: 9, 9
- Transport, Outer Membrane: 8, 1
- Glycine and Serine Metabolism: 8, 6
- Oxidative Phosphorylation: 7, 8
- Aromatic Compounds Degradation, B Ketoadipate pathway: 6, 2
- Alanine and Aspartate Metabolism: 6, 5
- Sterol Biosynthesis: 6, 3
- Butanoate metabolism: 5, 2
- Amino acids and related molecules: 5, 1
- Vitamins and Cofactor Biosynthesis: 5, 2
- Tyrosine metabolism: 4, 0
- PHAs Metabolism: 4, 0
- Lipids: 4, 1
- Nucleotide Metabolism: 4, 4
- Murein Recycling: 4, 1
- Methylglyoxal Metabolism: 4, 6
- Threonine and Lysine Metabolism: 4, 5
- Aromatic Compound degradation: 4, 1
- Starch and sucrose metabolism: 4, 5
- Pyrimidine metabolism: 4, 3
- NAD Metabolism: 4, 2
- Lipopolysaccharide Biosynthesis / Recycling: 4, 0
- Fatty Acid Degradation: 3, 2
- Glycerolipid metabolism: 3, 6
- Secondary transporters: 3, 1
- Membrane bioenergetics: 3, 4
- Folate biosynthesis: 3, 0
- Fatty acid activation: 3, 1
- Fatty Acid Metabolism: 3, 0
- Citric Acid Cycle: 3, 2
- Glyoxylate and dicarboxylate metabolism: 3, 2
- Murein Biosynthesis: 3, 7
- Anaplerotic Reactions: 3, 3
- 1 2 Propanediol Catabolism: 2, 2
- Histidine metabolism: 2, 2
- Nitrogen metabolism: 2, 2
- Purine metabolism: 2, 1
- Polyprenyl Metabolism: 2, 1
- Energy Metabolism: 2, 0
- Galactose metabolism: 2, 2
- Glucan Metabolism: 2, 1
- Putative Transporters: 2, 1
- ATP-driven transport: 2, 1
- Mannitol Metabolism: 2, 1
- Biomass and maintenance functions: 2, 3
- Gluconeogenesis: 2, 0
- Respiration: 2, 2
- Pentose and glucuronate interconversions: 2, 1
- Glycine, serine, alanine, and threonine metabolism: 2, 1
- Xylan Metabolism: 2, 1
- Central Metabolism: 1, 1
- Benzoate degradation: 1, 1
- Carbohydrate Metabolism: 1, 1
- Valine, leucine, and isoleucine metabolism: 1, 0
- Vitamins & Cofactor Biosynthesis: 1, 1
- Pyruvate Met: 1, 1
- Nucleotides: 1, 1
- Redox Metabolism: 1, 2
- beta-Alanine metabolism: 1, 0
- ARG transport: 1, 1
- Cellulose Metabolism: 1, 0
- Alternate Carbon and Nitrogen source, Amines and Polyamines Metabolism: 1, 0
- Other Amino Acid Metabolism: 1, 1
- Pyrimidine catabolism: 1, 0
- Fatty acid synthesis: 1, 0
- Phosphate and sulfur: 1, 0
- Glycine, serine and threonine metabolism: 1, 0
- One carbon pool by folate: 1, 0
- Glutamate metabolism: 1, 1
- DGLU transport: 1, 0
- Glyoxylate Metabolism: 1, 1
- Calvin cycle/Pentose phosphate pathway: 1, 0
- Glutathione metabolism: 1, 1
- Laminarine Metabolism: 1, 1
- Inositol Metabolism: 1, 0
- Nicotinate and nicotinamide metabolism: 1, 1
- Nitrite metabolism: 1, 1
- TCA cycle: 1, 1
- Amino Acid Metabolism: 1, 0
- Pyridoxine Metabolism: 1, 0
- Fructose and mannose metabolism: 1, 2
- Cofactor and Prosthetic Group Metabolism: 1, 4
- Thiamine metabolism: 1, 1
- Tryptophan metabolism: 1, 3
- Sulfur metabolism: 1, 0
- Aminosugar metabolism: 1, 1

Biomass reaction Biomass reaction: 0.000215957 10-Formyltetrahydrofolate + 0.497466 L-Alanine + 0.000215957 S-Adenosyl-L-methionine + 0.286451 L-Arginine + 0.233442 L-Asparagine + 0.233442 L-Aspartate + 52.4155 ATP + 0.00504062 Calcium + 0.00504062 Chloride + 0.000557809 Coenzyme A + 9.68419e-05 Co2+ + 0.129292 CTP + 0.000686609 Cu2+ + 0.0886878 L-Cysteine + 0.0253397 DATP + 0.0261638 DCTP + 0.0261638 DGTP + 0.0253397 DTTP + 0.000215957 Flavin adenine dinucleotide oxidized + 0.00650293 Fe2+ + 0.00756142 Fe3+ + 0.254849 L-Glutamine + 0.254849 L-Glutamate + 0.59329 Glycine + 0.208303 GTP + 47.0666 H2O + 0.0917461 L-Histidine + 0.281354 L-Isoleucine + 0.189029 Potassium + 0.436303 L-Leucine + 0.332324 L-Lysine + 0.148832 L-Methionine + 0.00840103 Magnesium + 0.000215957 5,10-Methylenetetrahydrofolate + 0.000669178 Mn2+ + 9.68419e-05 Menaquinol 8 + 0.00177318 Nicotinamide adenine dinucleotide + 0.000432883 Nicotinamide adenine dinucleotide phosphate + 0.179414 L-Phenylalanine + 0.214074 L-Proline + 0.000215957 Pyridoxal 5'-phosphate + 0.000215957 Riboflavin + 0.208977 L-Serine + 0.004201 Sulfate + 0.000215957 5,6,7,8-Tetrahydrofolate + 0.000215957 Thiamine diphosphate + 0.245675 L-Threonine + 0.0550478 L-Tryptophan + 0.133541 L-Tyrosine + 0.0968419 Undecaprenyl-diphospho-N-acetylmuramoyl-(N-acetylglucosamine)-L-ala-D-glu-meso-2,6-diaminopimeloyl-D-ala-D-ala + 0.139553 UTP + 0.409798 L-Valine + 0.000330231 Zinc => 52.2462 ADP + 52.2462 H+ + 52.242 Phosphate + 0.749462 Diphosphate